RNA polymerase in Hippea maritima DSM 10411

Genome GCF_000194135.1 (Campylobacterota); 7 of 16 orthologous groups present.

- RpoA, DNA-directed RNA polymerase, alpha subunit/40 kD subunit (COG0202): HIPMA_RS06965 (WP_013682337.1, 340 aa)
- RpoB, DNA-directed RNA polymerase, beta subunit/140 kD subunit (COG0085): HIPMA_RS07140 (WP_013682372.1, 1344 aa)
- RpoC, DNA-directed RNA polymerase, beta' subunit/160 kD subunit (COG0086): HIPMA_RS07135 (WP_013682371.1, 1520 aa)
- RpoD, DNA-directed RNA polymerase, sigma subunit (sigma70/sigma32) (COG0568): HIPMA_RS04860 (WP_013681952.1, 289 aa), HIPMA_RS09845 (WP_013681280.1, 491 aa)
- RpoN, DNA-directed RNA polymerase specialized sigma subunit, sigma54 homolog (COG1508): HIPMA_RS02400 (WP_013681477.1, 445 aa)
- RpoZ, DNA-directed RNA polymerase, subunit K/omega (COG1758): HIPMA_RS02420 (WP_013681481.1, 67 aa)
- FliA, DNA-directed RNA polymerase specialized sigma subunit (COG1191): HIPMA_RS04825 (WP_013681945.1, 238 aa)
Not found in this genome: RpoE (COG1595), RpoE (COG3343), RpoEps (COG5503), RpoF (COG1460), RPB5 (COG2012), RPB7 (COG1095), RPB9 (COG1594), RPB11 (COG1761), RPC10 (COG1996)
